Organism: [Bacteroides] pectinophilus ATCC 43243
Category: Metabolic
Propagated by homology from PW000825

Proteins
Glucokinase; Ribulose-phosphate 3-epimerase; ABC transporter; ABC transporter permease; Pyruvate dehydrogenase

Genes in the diagram
BACPEC_03017, BACPEC_03287, rpe, BACPEC_02994, BACPEC_01890, BACPEC_01210

Compounds and other labels in the diagram
ABC Transporter; Adenosine diphosphate; Adenosine triphosphate; aldehydo-D-allose 6-phosphate; D-allopyranose; D-allulose 6-phosphate; Hydrogen Ion; Phosphate; Protein; Water; β-D-fructofuranose 6-phosphate

Description
D-allose can be used as source of carbon for E.coli. D-allose is imported into E.coli by D-allose ABC transporter without phosphorylation. Allose-6-phosphate isomerase and allulose-6-phosphate 3-epimerase catalyze the remaining reactions resulting in D-allulose 6 phosphate and Beta-D-fructofuranose 6-phosphate respectively. Once Beta D fructofuranose 6-phosphate is synthesized, it can be used in the glycolysis and pyruvatedehydrogenase pathway.

Pathway: D-Allulose Degradation (PW419713)